Pentose phosphate pathway - Elusimicrobium minutum
KEGG pathway emi00030
Organism: Elusimicrobium minutum (Prokaryotes > Bacteria > Elusimicrobiota > Elusimicrobium)
Genes are placed on KEGG's reference pathway by orthology. The organism may not use every step.
Class: Metabolism > Carbohydrate metabolism

Pentose phosphate pathway (Pentose phosphate cycle) (module M00004, partly present)
1) beta-D-Glucose 6-phosphate => D-Glucono-1,5-lactone 6-phosphate. Reaction R02736 or R10907. No gene is listed for this step.
2) D-Glucono-1,5-lactone 6-phosphate => 6-Phospho-D-gluconate. Reaction R02035. No gene is listed for this step.
3) 6-Phospho-D-gluconate => D-Ribulose 5-phosphate. Reaction R01528 or R10221. No gene is listed for this step.
4) D-Ribulose 5-phosphate <=> D-Xylulose 5-phosphate (R01529, EC 5.1.3.1). Catalysed by ribulose-phosphate 3-epimerase: Emin_0743.
5) From the product of step 3: D-Ribulose 5-phosphate <=> D-Ribose 5-phosphate. D-Ribose 5-phosphate <=> D-Ribulose 5-phosphate (R01056, EC 5.3.1.6). Catalysed by ribose 5-phosphate isomerase B: Emin_1117.
6) D-Ribose 5-phosphate + D-Xylulose 5-phosphate <=> Sedoheptulose 7-phosphate + D-Glyceraldehyde 3-phosphate. Sedoheptulose 7-phosphate + D-Glyceraldehyde 3-phosphate <=> D-Ribose 5-phosphate + D-Xylulose 5-phosphate (R01641, EC 2.2.1.1). Catalysed by transketolase: Emin_0355.
7) Sedoheptulose 7-phosphate + D-Glyceraldehyde 3-phosphate <=> D-Erythrose 4-phosphate + D-Fructose 6-phosphate. Reaction R08575. No gene is listed for this step.
8) D-Erythrose 4-phosphate + D-Xylulose 5-phosphate <=> D-Fructose 6-phosphate + D-Glyceraldehyde 3-phosphate. D-Fructose 6-phosphate + D-Glyceraldehyde 3-phosphate <=> D-Erythrose 4-phosphate + D-Xylulose 5-phosphate (R01067, EC 2.2.1.1). Catalysed by transketolase: Emin_0355.
9) D-Fructose 6-phosphate <=> alpha-D-Glucose 6-phosphate. alpha-D-Glucose 6-phosphate <=> D-Fructose 6-phosphate (R13199, EC 5.3.1.9). Catalysed by glucose-6-phosphate isomerase: Emin_1116.
10) alpha-D-Glucose 6-phosphate <=> beta-D-Glucose 6-phosphate (R02739, EC 5.3.1.9). Catalysed by glucose-6-phosphate isomerase: Emin_1116.

Formaldehyde assimilation, ribulose monophosphate pathway (module M00345, partly present)
1) D-Ribulose 5-phosphate + Formaldehyde <=> D-arabino-Hex-3-ulose 6-phosphate. Reaction R05338. No gene is listed for this step.
2) D-arabino-Hex-3-ulose 6-phosphate <=> D-Fructose 6-phosphate. Reaction R05339. No gene is listed for this step.
3) D-Fructose 6-phosphate => D-Fructose 1,6-bisphosphate. ATP + D-Fructose 6-phosphate <=> ADP + D-Fructose 1,6-bisphosphate (R00756, EC 2.7.1.11). Catalysed by ATP-dependent phosphofructokinase / diphosphate-dependent phosphofructokinase: Emin_0410.
4) D-Fructose 1,6-bisphosphate <=> D-Glyceraldehyde 3-phosphate. D-Fructose 1,6-bisphosphate <=> Glycerone phosphate + D-Glyceraldehyde 3-phosphate (R01068, EC 4.1.2.13). Catalysed by fructose-bisphosphate aldolase, class II: Emin_0353.

Further reactions
D-Ribose 5-phosphate <=> 5-Phospho-alpha-D-ribose 1-diphosphate. ATP + D-Ribose 5-phosphate <=> AMP + 5-Phospho-alpha-D-ribose 1-diphosphate (R01049, EC 2.7.6.1). Catalysed by ribose-phosphate pyrophosphokinase: Emin_1292.
D-Fructose 6-phosphate <=> D-Fructose 1,6-bisphosphate. Diphosphate + D-Fructose 6-phosphate <=> Orthophosphate + D-Fructose 1,6-bisphosphate (R00764, EC 2.7.1.90). Catalysed by diphosphate-dependent phosphofructokinase: Emin_1007; ATP-dependent phosphofructokinase / diphosphate-dependent phosphofructokinase: Emin_0410.
alpha-D-Glucose 6-phosphate <=> beta-D-Fructose 6-phosphate (R02740, EC 5.3.1.9). Catalysed by glucose-6-phosphate isomerase: Emin_1116.
alpha-D-Ribose 1-phosphate <=> D-Ribose 5-phosphate (R01057, EC 5.4.2.2, 5.4.2.7). Catalysed by phosphoglucomutase: Emin_1269; phosphopentomutase: Emin_0280.
2-Deoxy-D-ribose 1-phosphate <=> 2-Deoxy-D-ribose 5-phosphate (R02749, EC 5.4.2.7). Catalysed by phosphopentomutase: Emin_0280.
2-Deoxy-D-ribose 5-phosphate <=> D-Glyceraldehyde 3-phosphate. 2-Deoxy-D-ribose 5-phosphate <=> D-Glyceraldehyde 3-phosphate + Acetaldehyde (R01066, EC 4.1.2.4). Catalysed by deoxyribose-phosphate aldolase: Emin_0152.

Modules complete in this genome
PRPP biosynthesis, ribose-5P => PRPP (M00005)
